A KEGG organism pathway
Organism: Pseudooceanicola antarcticus S2H3
Genes are placed on KEGG's reference pathway by orthology. The organism may not use every step.
Only part of this genome's gene assignments is listed here.

[Reactions]
* Enzyme N6-(dihydrolipoyl)lysine <=> Enzyme N6-(lipoyl)lysine. Enzyme N6-(dihydrolipoyl)lysine + NAD+ <=> Enzyme N6-(lipoyl)lysine + NADH + H+ (R07618, EC 1.8.1.4). Catalysed by dihydrolipoyl dehydrogenase: lpdA_1 (PspS2H3_11950), lpdA_2 (PspS2H3_26210).
* Phosphoenolpyruvate => Pyruvate. ATP + Pyruvate <=> ADP + Phosphoenolpyruvate (R00200, EC 2.7.1.40). Catalysed by pyruvate kinase: pyk (PspS2H3_39520).
* Acetate <=> Acetyl adenylate. ATP + Acetate <=> Diphosphate + Acetyl adenylate (R00316, EC 6.2.1.1). Catalysed by acetyl-CoA synthetase: acs (PspS2H3_05730).
* Acetyl adenylate <=> Acetyl-CoA. Acetyl adenylate + CoA <=> AMP + Acetyl-CoA (R00236, EC 6.2.1.1). Catalysed by acetyl-CoA synthetase: acs.
* Acetyl-CoA => Malonyl-CoA. ATP + Acetyl-CoA + HCO3- <=> ADP + Orthophosphate + Malonyl-CoA (R00742, EC 6.4.1.2). Catalysed by acetyl-CoA carboxylase, biotin carboxylase subunit: accC (PspS2H3_05700); acetyl-CoA carboxylase carboxyl transferase subunit beta: accD (PspS2H3_32220).
* Phosphoenolpyruvate => Pyruvate. Nucleoside triphosphate + Pyruvate <=> NDP + Phosphoenolpyruvate (R02320, EC 2.7.1.40). Catalysed by pyruvate kinase: pyk.
* (S)-Malate <=> Fumarate. (S)-Malate <=> Fumarate + H2O (R01082, EC 4.2.1.2). Catalysed by fumarate hydratase, class II: fumC (PspS2H3_13940).

This pathway is Pyruvate metabolism - Pseudooceanicola antarcticus S2H3.
KEGG pathway panf00620
Class: Metabolism > Carbohydrate metabolism
